Phylloquinone biosynthesis in Setaria italica

Organism: Setaria italica. PlantSEED functional roles with their genes and reactions; genes were assigned by protein similarity to curated Arabidopsis enzymes.

Isochorismate synthase (EC 5.4.4.2)
  genes: Si028951m
  Chorismate <=> Isochorismate
2-succinyl-5-enolpyruvyl-6-hydroxy-3-cyclohexene-1-carboxylic-acid synthase (EC 2.2.1.9)
  genes: Si019044m
  2-Oxoglutarate + H+ + Isochorismate <=> CO2 + 2-Succinyl-5-enolpyruvyl-6-hydroxy-3-cyclohexene-1-carboxylate
2-succinyl-6-hydroxy-2,4-cyclohexadiene-1-carboxylate synthase (EC 4.2.99.20)
  genes: Si019044m
  2-Succinyl-5-enolpyruvyl-6-hydroxy-3-cyclohexene-1-carboxylate => Pyruvate + SHCHC
O-succinylbenzoate synthase (EC 4.2.1.113)
  genes: Si019044m
  SHCHC => H2O + Succinylbenzoate
O-succinylbenzoic acid--CoA ligase (EC 6.2.1.26)
  genes: Si013502m
  ATP + CoA + Succinylbenzoate <=> ADP + Phosphate + Succinylbenzoyl-CoA
Naphthoate synthase (EC 4.1.3.36)
  genes: Si002133m
  H+ + Succinylbenzoyl-CoA => H2O + 1,4-Dihydroxy-2-naphthoyl-CoA
1,4-dihydroxy-2-naphthoyl-CoA hydrolase (EC 3.1.2.28), plant type
  genes: Si024839m, Si023446m, Si023443m, Si037483m
  H2O + 1,4-Dihydroxy-2-naphthoyl-CoA => CoA + H+ + 1-4-Dihydroxy-2-naphthoate
1,4-dihydroxy-2-naphthoate polyprenyltransferase (EC 2.5.1.74)
  genes: Si034958m
  H+ + 1-4-Dihydroxy-2-naphthoate + Phytyl diphosphate => CO2 + PPi + 3-phytyl-1,4-naphtoquinol
2-heptaprenyl-1,4-naphthoquinone methyltransferase MenG of phylloquinone biosynthesis (EC 2.1.1.-)
  genes: Si011035m
  S-Adenosyl-L-methionine + 3-phytyl-1,4-naphtoquinol <=> S-Adenosyl-homocysteine + H+ + Phytonadiol
Geranylgeranyl pyrophosphate synthetase (EC 2.5.1.29)
  genes: Si004002m, Si030285m, Si019431m
  Isopentenyldiphosphate + Farnesyldiphosphate => PPi + Geranylgeranyl diphosphate
Geranylgeranyl diphosphate reductase (EC 1.3.1.83)
  genes: Si004482m, Si017037m
  NADPH + H+ + Tetrahydrogeranylgeranyl diphosphate => NADP + Phytyl diphosphate
  NADPH + H+ + Dihydrogeranylgeranyl diphosphate => NADP + Tetrahydrogeranylgeranyl diphosphate
  NADPH + H+ + Geranylgeranyl diphosphate => NADP + Dihydrogeranylgeranyl diphosphate
  NADPH + H+ + GG-chl a <=> NADP + dihydroGG-chl a
  NADPH + 2 H+ + tetrahydroGG-chl a <=> NADP + Chlorophyll a
  NADPH + H+ + dihydroGG-chl a <=> NADP + tetrahydroGG-chl a

Class: Cofactors

MetaCyc pathways covered: phylloquinol biosynthesis; phytyl diphosphate biosynthesis